Gut microbiome atlas model msp_0559: Glycolysis / Gluconeogenesis
Organism: unclassified Lachnoclostridium (metagenomic species pangenome msp_0559)
21 reactions.
The model file names no subsystems; reactions are grouped by the subsystem or pathway that their identifiers have in BiGG, VMH, KEGG or MetaCyc, so a group may be only a fragment of its pathway.

1. ATP:oxaloacetate carboxy-lyase (transphosphorylating), EC 4.1.1.49
   ATP + Oxaloacetate + H+ -> ADP + CO2 + Phosphoenolpyruvate  (cytosol)

2. ATP:pyruvate O2-phosphotransferase, EC 2.7.1.40
   ADP + Phosphoenolpyruvate -> ATP + Pyruvate  (cytosol)

3. pyruvate:thiamin diphosphate acetaldehydetransferase, EC 1.2.4.1, 2.2.1.6, 4.1.1.1
   Pyruvate + TPP + H+ -> CO2 + 2-Hydroxyethyl-ThPP  (cytosol)

4. (S)-Lactate:NAD+ oxidoreductase, EC 1.1.1.27
   NADH + Pyruvate + H+ -> NAD + L-Lactate  (cytosol)

5. pyruvate:ferredoxin 2-oxidoreductase (CoA-acetylating), EC 1.2.7.1
   CoA + Pyruvate + 2 Oxidizedferredoxin -> CO2 + Acetyl-CoA + 2 H+ + 2 Reducedferredoxin  (cytosol)

6. 2-Phospho-D-glycerate hydro-lyase, EC 4.2.1.11
   2-Phospho-D-glycerate <-> H2O + Phosphoenolpyruvate  (cytosol)

7. Ethanol:NAD+ oxidoreductase, EC 1.1.1.1, 1.1.1.71
   NAD + Ethanol <-> NADH + H+ + Acetaldehyde  (cytosol)

8. alpha-D-Glucose 1-phosphate 1,6-phosphomutase, EC 5.4.2.2, 5.4.2.5
   Glucose-1-phosphate <-> D-glucose-6-phosphate  (cytosol)

9. alpha-D-Glucose 6-phosphate ketol-isomerase, EC 5.1.3.15, 5.3.1.9
   D-glucose-6-phosphate <-> beta-D-Glucose 6-phosphate  (cytosol)

10. beta-D-Glucose 6-phosphate ketol-isomerase, EC 5.3.1.9
   beta-D-Glucose 6-phosphate <-> D-fructose-6-phosphate  (cytosol)

11. D-Glyceraldehyde-3-phosphate ketol-isomerase, EC 5.3.1.1
   Glyceraldehyde3-phosphate <-> Glycerone-phosphate  (cytosol)

12. D-Glyceraldehyde-3-phosphate:NAD+ oxidoreductase(phosphorylating), EC 1.2.1.12, 1.2.1.13, 1.2.1.59
   NAD + Phosphate + Glyceraldehyde3-phosphate <-> NADH + 1,3-Bisphospho-D-glycerate  (cytosol)

13. ATP:3-phospho-D-glycerate 1-phosphotransferase, EC 2.7.2.3
   ADP + 1,3-Bisphospho-D-glycerate -> ATP + H+ + 3-Phosphoglycerate  (cytosol)

14. 2-Phospho-D-glycerate 2,3-phosphomutase, EC 5.4.2.1, 5.4.2.4
   2-Phospho-D-glycerate <-> 3-Phosphoglycerate  (cytosol)

15. alpha-D-Glucose 1-epimerase, EC 5.1.3.3
   D-Glucose <-> beta-D-Glucose  (cytosol)

16. ATP:D-glucose 6-phosphotransferase, EC 2.7.1.1, 2.7.1.2
   ATP + beta-D-Glucose -> ADP + beta-D-Glucose 6-phosphate  (cytosol)

17. Protein-N(pai)-phosphohistidine:sugar N(pai)-phosphotransferase, EC 2.7.1.69
   D-Glucose + H+ + Protein N-pros-phosphohistidine -> D-glucose-6-phosphate + Protein histidine  (cytosol)

18. Protein-N(pai)-phosphohistidine:sugar N(pai)-phosphotransferase, EC 2.7.1.69
   H+ + Salicin + Protein N-pros-phosphohistidine -> Salicin-6P + Protein histidine  (cytosol)

19. Salicin 6-phosphate glucohydrolase, EC 3.2.1.86
   H2O + Salicin-6P -> beta-D-Glucose 6-phosphate + Saligenin  (cytosol)

20. Protein-N(pai)-phosphohistidine:sugar N(pai)-phosphotransferase, EC 2.7.1.69
   H+ + Ursin + Protein N-pros-phosphohistidine -> Arbutin-6P + Protein histidine  (cytosol)

21. Arbutin 6-phosphate glucohydrolase, EC 3.2.1.86
   H2O + Arbutin-6P -> Quinol + beta-D-Glucose 6-phosphate  (cytosol)